KBase model GCF_000327485.1: D-Glutamine and D-glutamate metabolism
Organism: Methanoregula formicica SMSP
3 reactions.
The model file names no subsystems; reactions are grouped by the subsystem or pathway that their identifiers have in BiGG, VMH, KEGG or MetaCyc, so a group may be only a fragment of its pathway.

- ATP + L-Alanine + UDP-MurNAc -> ADP + Phosphate + H+ + UDP-N-acetylmuramoyl-L-alanine in the cytosol. UDP-N-acetylmuramate:L-alanine ligase (ADP-forming) (EC 6.3.2.8), no gene assigned. KEGG R03193.
- ATP + D-Glutamate + UDP-N-acetylmuramoyl-L-alanine -> ADP + Phosphate + H+ + UDP-N-acetylmuramoyl-L-alanyl-D-glutamate in the cytosol. UDP-N-acetylmuramoyl-L-alanine:D-glutamate ligase(ADP-forming) (EC 6.3.2.9), no gene assigned. KEGG R02783.
- L-Glutamate -> D-Glutamate in the cytosol. glutamate racemase (EC 5.1.1.3), no gene assigned. KEGG R00260.